Menaquinone biosynthesis in Hujiaoplasma nucleasis zrk29

Genome GCF_013745115.1 (Mycoplasmota); 3 of 12 orthologous groups present.

- MenH, 2-succinyl-6-hydroxy-2,4-cyclohexadiene-1-carboxylate synthase (COG0596; EC 4.2.99.20): HF295_RS04085 (WP_312032586.1, 293 aa), HF295_RS04090 (WP_312032587.1, 274 aa)
- MenE/FadK, O-succinylbenzoic acid-CoA ligase (COG0318; EC 6.2.1.26): HF295_RS00905 (WP_312031963.1, 535 aa)
- MtnN, Futalosine hydrolase (COG0775; EC 3.2.2.26): HF295_RS00725 (WP_312031928.1, 235 aa)
Not found in this genome: MenF (COG1169), MenD (COG1165), MenC (COG1441), MenB (COG0447), FadM (COG0824), MenA (COG1575), MqnA (COG1427), Add (COG1816), MqnD (COG2107)
